Tartrate degradation in Meinhardsimonia xiamenensis

Class: Carbohydrate acid metabolism. Proteins placed by automatic annotation (unreviewed entries).

Sub-pathway: 2-hydroxy-3-oxosuccinate from L-tartrate
Step 1 of 1: tartrate decarboxylase (EC 4.1.1.73); tartrate dehydrogenase (EC 1.1.1.93); D-malate dehydrogenase (decarboxylating) (EC 1.1.1.83). Genes: SAMN05216257_104247 (A0A1G9ECH9)
  (2R,3R)-tartrate + H(+) = (R)-glycerate + CO2 [RHEA:13317]
  (2R,3R)-tartrate + NAD(+) = 2-hydroxy-3-oxosuccinate + NADH + H(+) [RHEA:15209]
  (R)-malate + NAD(+) = pyruvate + CO2 + NADH [RHEA:18365]
  (2R,3S)-tartrate + NAD(+) = 2-hydroxy-3-oxosuccinate + NADH + H(+) [RHEA:16457]
  tartrate + NAD(+) = 2-hydroxy-3-oxosuccinate + NADH + H(+) [RHEA:18853]
